S-adenosyl-L-methionine biosynthesis in Schizophyllum amplum

Class: Amino-acid biosynthesis. Proteins placed by automatic annotation (unreviewed entries).

Sub-pathway: S-adenosyl-L-methionine from L-methionine
Step 1 of 1: methionine adenosyltransferase (EC 2.5.1.6). Genes: BD626DRAFT_548434 (A0A550CCM3)
  L-methionine + ATP + H2O = S-adenosyl-L-methionine + phosphate + diphosphate [RHEA:21080]

Not placed at a step:
Other members. Genes: BD626DRAFT_495120 (A0A550CFW9)
